A KEGG organism pathway
Organism: Actinoalloteichus caeruleus (Prokaryotes > Bacteria > Actinomycetota > Actinoalloteichus)
The steps and any description are KEGG's general ones. This genome's genes are matched to them by orthology.
Only part of this genome's gene assignments is listed here.

## Reaction sequence 1 (genes listed for only part of it)
1. L-Aspartate => 4-Phospho-L-aspartate. Reaction R00480.
2. 4-Phospho-L-aspartate => L-Aspartate 4-semialdehyde. L-Aspartate 4-semialdehyde + Orthophosphate + NADP+ <=> 4-Phospho-L-aspartate + NADPH + H+ (R02291, EC 1.2.1.11). Catalysed by aspartate-semialdehyde dehydrogenase: ACOJVX_01090.
3. L-Aspartate 4-semialdehyde => (2S,4S)-4-Hydroxy-2,3,4,5-tetrahydrodipicolinate. Reaction R10147.
4. (2S,4S)-4-Hydroxy-2,3,4,5-tetrahydrodipicolinate => 2,3,4,5-Tetrahydrodipicolinate. 2,3,4,5-Tetrahydrodipicolinate + NAD+ + H2O <=> (2S,4S)-4-Hydroxy-2,3,4,5-tetrahydrodipicolinate + NADH + H+ (R04198, EC 1.17.1.8). Catalysed by 4-hydroxy-tetrahydrodipicolinate reductase: dapB (ACOJVX_18035). Alternatively: 2,3,4,5-Tetrahydrodipicolinate + NADP+ + H2O <=> (2S,4S)-4-Hydroxy-2,3,4,5-tetrahydrodipicolinate + NADPH + H+ (R04199, EC 1.17.1.8). Catalysed by 4-hydroxy-tetrahydrodipicolinate reductase: dapB.
5. 2,3,4,5-Tetrahydrodipicolinate => N-Succinyl-2-L-amino-6-oxoheptanedioate. Succinyl-CoA + 2,3,4,5-Tetrahydrodipicolinate + H2O <=> CoA + N-Succinyl-2-L-amino-6-oxoheptanedioate (R04365, EC 2.3.1.117). Catalysed by 2,3,4,5-tetrahydropyridine-2,6-dicarboxylate N-succinyltransferase: dapD (ACOJVX_03440).
6. N-Succinyl-2-L-amino-6-oxoheptanedioate <=> N-Succinyl-LL-2,6-diaminoheptanedioate. N-Succinyl-LL-2,6-diaminoheptanedioate + 2-Oxoglutarate <=> N-Succinyl-2-L-amino-6-oxoheptanedioate + L-Glutamate (R04475, EC 2.6.1.17). Catalysed by acetylornithine/N-succinyldiaminopimelate aminotransferase: ACOJVX_10650; N-succinyldiaminopimelate aminotransferase: ACOJVX_24090.
7. N-Succinyl-LL-2,6-diaminoheptanedioate => LL-2,6-Diaminoheptanedioate. Reaction R02734.
8. LL-2,6-Diaminoheptanedioate <=> meso-2,6-Diaminoheptanedioate. Reaction R02735.
9. meso-2,6-Diaminoheptanedioate => L-Lysine. Reaction R00451.

## Further reactions
* meso-2,6-Diaminoheptanedioate => UDP-N-acetylmuramoyl-L-alanyl-gamma-D-glutamyl-meso-2,6-diaminopimelate. ATP + UDP-N-acetylmuramoyl-L-alanyl-D-glutamate + meso-2,6-Diaminoheptanedioate <=> ADP + Orthophosphate + UDP-N-acetylmuramoyl-L-alanyl-gamma-D-glutamyl-meso-2,6-diaminopimelate (R02788, EC 6.3.2.13). Catalysed by UDP-N-acetylmuramoyl-L-alanyl-D-glutamate--2,6-diaminopimelate ligase: ACOJVX_17815.

Name of this pathway: Lysine biosynthesis - Actinoalloteichus caeruleus
KEGG pathway acau00300
Class: Metabolism > Amino acid metabolism

## Modules complete in this genome
* Lysine biosynthesis, succinyl-DAP pathway, aspartate => lysine (M00016)
